# Ascorbate and aldarate metabolism - Bifidobacterium lemurum
KEGG pathway blem00053
Organism: Bifidobacterium lemurum (Prokaryotes > Bacteria > Actinomycetota > Bifidobacterium)
Genes are placed on KEGG's reference pathway by orthology. The organism may not use every step.
Class: Metabolism > Carbohydrate metabolism

[Reactions]
* L-Ribulose 5-phosphate <=> D-Xylulose 5-phosphate (R05850, EC 5.1.3.4). Catalysed by L-ribulose-5-phosphate 4-epimerase: BL8807_02185.
* D-Glucuronolactone <=> D-Glucarate. D-Glucuronolactone + NAD+ + 2 H2O <=> D-Glucarate + NADH + H+ (R02957, EC 1.2.1.3). Catalysed by aldehyde dehydrogenase (NAD+): BL8807_07295.
* 2,5-Dioxopentanoate <=> 2-Oxoglutarate. 2,5-Dioxopentanoate + NADP+ + H2O <=> 2-Oxoglutarate + NADPH + H+ (R00264, EC 1.2.1.3). Catalysed by aldehyde dehydrogenase (NAD+): BL8807_07295.
